oleate biosynthesis I (plants)

Organism: Zea mays CML277
Source: MaizeGDB_E2P2_CML277 E2P2 pathway table (computationally predicted pathway/genome database)

Steps:
1. a stearoyl-[acp] + 2 reduced ferredoxin [iron-sulfur] cluster + dioxygen + 2 H+ => an oleoyl-[acp] + 2 oxidized ferredoxin [iron-sulfur] cluster + 2 H2O (EC 1.14.19.2; RXN-7903)
   enzyme: stearoyl-[acyl-carrier-protein] 9-desaturase, encoded by Zm00024ab025620, Zm00024ab026840, Zm00024ab087080, Zm00024ab100930, Zm00024ab145900, Zm00024ab183970, Zm00024ab228780, Zm00024ab324560, Zm00024ab362280, Zm00024ab372510, Zm00024ab374220, Zm00024ab423050, Zm00024ab430740
2. an oleoyl-[acp] + H2O => a soluble [acyl-carrier protein] + oleate + H+ (EC 3.1.2.14; 3.1.2.14-RXN)
   enzyme: oleoyl-[acyl-carrier-protein] hydrolase, encoded by Zm00024ab023600, Zm00024ab023610, Zm00024ab096390, Zm00024ab103940, Zm00024ab275450, Zm00024ab282230, Zm00024ab317460, Zm00024ab324420, Zm00024ab366330, Zm00024ab385570, Zm00024ab394060, Zm00024ab443800, Zm00024ab443820
3. oleate + coenzyme A + ATP => oleoyl-CoA + AMP + diphosphate (EC 6.2.1.3; RXN-9644)
   enzyme: long-chain-fatty-acid--CoA ligase, encoded by Zm00024ab041220, Zm00024ab084260, Zm00024ab095360, Zm00024ab120850, Zm00024ab134400, Zm00024ab140010, Zm00024ab154960, Zm00024ab159380, Zm00024ab160800, Zm00024ab185430, Zm00024ab199160, Zm00024ab199930, Zm00024ab204200, Zm00024ab205290, Zm00024ab223860, Zm00024ab231660, Zm00024ab384670, Zm00024ab402190, Zm00024ab413990, Zm00024ab417070, Zm00024ab421790, Zm00024ab426870, Zm00024ab444690

Genes (49): Zm00024ab025620, Zm00024ab026840, Zm00024ab087080, Zm00024ab100930, Zm00024ab145900, Zm00024ab183970, Zm00024ab228780, Zm00024ab324560, Zm00024ab362280, Zm00024ab372510, Zm00024ab374220, Zm00024ab423050, Zm00024ab430740, Zm00024ab023600, Zm00024ab023610, Zm00024ab096390, Zm00024ab103940, Zm00024ab275450, Zm00024ab282230, Zm00024ab317460, Zm00024ab324420, Zm00024ab366330, Zm00024ab385570, Zm00024ab394060, Zm00024ab443800, Zm00024ab443820, Zm00024ab041220, Zm00024ab084260, Zm00024ab095360, Zm00024ab120850, Zm00024ab134400, Zm00024ab140010, Zm00024ab154960, Zm00024ab159380, Zm00024ab160800, Zm00024ab185430, Zm00024ab199160, Zm00024ab199930, Zm00024ab204200, Zm00024ab205290, Zm00024ab223860, Zm00024ab231660, Zm00024ab384670, Zm00024ab402190, Zm00024ab413990, Zm00024ab417070, Zm00024ab421790, Zm00024ab426870, Zm00024ab444690

Identifier: PWY-5147
Synonyms: stearoyl-ACP desaturation pathway
Pathway class: Oleate Biosynthesis
Linked pathways: a stearoyl-[acp] -> stearate biosynthesis II (bacteria and plants)
Evidence in the reference record: computational

Summary (from the reference record of this pathway):
In most plants, the primary products of the fatty acid biosynthesis pathway (fatty acid elongation -- saturated) are palmitoyl-ACP (16:0-ACP) and stearoyl-ACP (18:0-ACP) which give rise to the two commonly found saturated fatty acids palmitate (16:0) and stearate (18:0) respectively. In addition to saturated fatty acids, plants also produce a large amount of unsaturated fatty acids such as 16:1, 16:2, 16:3, 18:1, 18:2, and 18:3. Stearoyl-ACP desaturase (a delta9 desaturase) is ubiquitous to plants. It introduces the first double bond to stearoyl-ACP in generating oleoyl-ACP (18:1-ACP) which gives rise to oleate (18:1), the most common mono-unsaturated fatty acid. After free oleate and palmitate have been incorporated into lipids, additional double bounds are inserted to give rise to 16:1, 16:2, 16:3, 18:2, and 18:3 unsaturated fatty acids (glycolipid desaturation, phospholipid desaturation).
